Organism: Streptomyces smaragdinus. Proteins placed by automatic annotation (unreviewed entries).

Sub-pathway: malonyl-CoA from acetyl-CoA
Step 1 of 1: biotin carboxylase (EC 6.3.4.14). Genes: accC (SRB5_17480, A0A7K0CDS7)
  N(6)-biotinyl-L-lysyl-[protein] + hydrogencarbonate + ATP = N(6)-carboxybiotinyl-L-lysyl-[protein] + ADP + phosphate + H(+) [RHEA:13501]
Step 1 of 1: acetyl-CoA carboxytransferase (EC 2.1.3.15). Genes: accA (SRB5_17500, A0A7K0CDV1), accD3_2 (SRB5_64610, A0A7K0CSC7)
  N(6)-carboxybiotinyl-L-lysyl-[protein] + acetyl-CoA = N(6)-biotinyl-L-lysyl-[protein] + malonyl-CoA [RHEA:54728]

Pathway: malonyl-CoA biosynthesis (lipid metabolism) in Streptomyces smaragdinus.
